AGORA2 Roseburia intestinalis ERR2230070: Plant polysaccharide degradation
Organism: Roseburia intestinalis ERR2230070
15 reactions and 9 genes.

1. arabinotriose arabinosidase (ARABASE3e), EC 3.2.1.55
   Arabinotriose + 2 H2O => 3 L-arabinose  (extracellular space)
   Genes: (ERR2230070.contigs.RAST.CDS.3861 or ERR2230070.contigs.RAST.CDS.1843) or ERR2230070.contigs.RAST.CDS.3832
   MetaNetX MNXR80461

2. Arabinoxylan degradation, gut microbiota specific (ARABINOXYL_DEGe)
   Arabinoxylan + 53 H2O => 18 L-arabinose + 3 D-Galactose + 3 D-glucose + 30 aldehydo-D-xylose  (extracellular space)

3. Galactomannan degradation, assumed extracellular (GALMANNAN_DEGe)
   Carob galactomannan + 999 H2O => 220 D-Galactose + 780 D-Mannose  (extracellular space)

4. Glucomannan degradation, assumed extracellular (GLCMANNAN_DEGe)
   Konjac glucomannan + 428 H2O => 286 D-Galactose + 143 D-glucose  (extracellular space)

5. Inulin degradation by beta-2->1-fructanase (INULINASE)
   29 H2O + Chicory inulin => 29 D-Fructose + D-glucose  (cytosol)

6. Beta-2-1 fructan degradation, extracellular (KESTOASEe), EC 3.2.1.65
   2 H2O + Kestose (2 fru, 1 glc inulin-type fructo-oligosaccharide) => 2 D-Fructose + D-glucose  (extracellular space)

7. Beta-2-1 fructan degradation, extracellular (KESTOPTASEe), EC 3.2.1.65
   4 H2O + Kestopentaose (4 fru, 1 glc inulin-type fructo-oligosaccharide) => 4 D-Fructose + D-glucose  (extracellular space)

8. Beta-2-1 fructan degradation, extracellular (KESTOTTRASEe), EC 3.2.1.65
   3 H2O + Kestotetraose (3 fru, 1 glc inulin-type fructo-oligosaccharide) => 3 D-Fructose + D-glucose  (extracellular space)

9. a-galactosidase (stachyose) (STYSGH), EC 3.2.1.22
   H2O + Stachyose <=> D-Galactose + Raffinose  (cytosol)
   Genes: ERR2230070.contigs.RAST.CDS.995 or ERR2230070.contigs.RAST.CDS.2064 or ERR2230070.contigs.RAST.CDS.2232
   MetaNetX MNXR35877

10. Raffinose galactohydrolase (RAFGH), EC 3.2.1.22
   H2O + Raffinose => D-Galactose + Sucrose  (cytosol)
   Genes: ERR2230070.contigs.RAST.CDS.995 or ERR2230070.contigs.RAST.CDS.2064 or ERR2230070.contigs.RAST.CDS.2232
   MetaNetX MNXR32322

11. sucrose hydrolyzing enzyme (SUCR), EC 3.2.1.26
   H2O + Sucrose => D-Fructose + D-glucose  (cytosol)
   Genes: ERR2230070.contigs.RAST.CDS.2261 or ERR2230070.contigs.RAST.CDS.2063
   MetaNetX MNXR93687

12. raffinose hydrolyzing enzyme (RAFH), EC 3.2.1.26
   H2O + Raffinose => D-Fructose + Melibiose  (cytosol)
   Genes: ERR2230070.contigs.RAST.CDS.2061
   MetaNetX MNXR84097

13. a-galactosidase (melibiose) (GALS3), EC 3.2.1.22
   H2O + Melibiose => D-Galactose + D-glucose  (cytosol)
   Genes: ERR2230070.contigs.RAST.CDS.995 or ERR2230070.contigs.RAST.CDS.2232 or ERR2230070.contigs.RAST.CDS.2064
   MetaNetX MNXR93706

14. Xylan degradation, assumed extracellular (XYLAN_DEGe), EC 3.2.1.8
   527 H2O + Oat spelt xylan => 528 aldehydo-D-xylose  (extracellular space)

15. Xylotetraose degradation (XYLOTTR_DEG)
   4 H2O + Xylooligosaccharide, xylotetraose => 4 aldehydo-D-xylose  (cytosol)

Genes: ERR2230070.contigs.RAST.CDS.3861, ERR2230070.contigs.RAST.CDS.1843, ERR2230070.contigs.RAST.CDS.3832, ERR2230070.contigs.RAST.CDS.995, ERR2230070.contigs.RAST.CDS.2232, ERR2230070.contigs.RAST.CDS.2064, ERR2230070.contigs.RAST.CDS.2061, ERR2230070.contigs.RAST.CDS.2261, ERR2230070.contigs.RAST.CDS.2063